Pathway: Pyruvate metabolism - Azospira oryzae
KEGG pathway dsu00620
Organism: Azospira oryzae (Prokaryotes > Bacteria > Betaproteobacteria > Azospira)
The steps and any description are KEGG's general ones. This genome's genes are matched to them by orthology.
Class: Metabolism > Carbohydrate metabolism

Pyruvate oxidation, pyruvate => acetyl-CoA (module M00307, complete in this genome)
Step 1: Pyruvate + Thiamin diphosphate => 2-(alpha-Hydroxyethyl)thiamine diphosphate. Pyruvate + Thiamin diphosphate <=> 2-(alpha-Hydroxyethyl)thiamine diphosphate + CO2 (R00014, EC 1.2.4.1). Catalysed by pyruvate dehydrogenase E1 component: Dsui_1578.
Step 2: 2-(alpha-Hydroxyethyl)thiamine diphosphate + Enzyme N6-(lipoyl)lysine <=> [Dihydrolipoyllysine-residue acetyltransferase] S-acetyldihydrolipoyllysine + Thiamin diphosphate (R03270, EC 1.2.4.1). Catalysed by pyruvate dehydrogenase E1 component: Dsui_1578.
Step 3: [Dihydrolipoyllysine-residue acetyltransferase] S-acetyldihydrolipoyllysine <=> Acetyl-CoA + Enzyme N6-(dihydrolipoyl)lysine. Acetyl-CoA + Enzyme N6-(dihydrolipoyl)lysine <=> CoA + [Dihydrolipoyllysine-residue acetyltransferase] S-acetyldihydrolipoyllysine (R02569, EC 2.3.1.12). Catalysed by pyruvate dehydrogenase E2 component (dihydrolipoyllysine-residue acetyltransferase): Dsui_1577.
  Alternative to steps 1-3: Pyruvate => Acetyl-CoA. Pyruvate + CoA + NAD+ <=> Acetyl-CoA + CO2 + NADH + H+ (R00209, EC 1.2.1.104). Catalysed by pyruvate dehydrogenase E1 component: Dsui_1578; dihydrolipoyl dehydrogenase: Dsui_2219, Dsui_1576; pyruvate dehydrogenase E2 component (dihydrolipoyllysine-residue acetyltransferase): Dsui_1577.
Step 4: Enzyme N6-(dihydrolipoyl)lysine <=> Enzyme N6-(lipoyl)lysine. Enzyme N6-(dihydrolipoyl)lysine + NAD+ <=> Enzyme N6-(lipoyl)lysine + NADH + H+ (R07618, EC 1.8.1.4). Catalysed by dihydrolipoyl dehydrogenase: Dsui_2219, Dsui_1576.

Phosphate acetyltransferase-acetate kinase pathway, acetyl-CoA => acetate (module M00579, complete in this genome)
Step 1: Acetyl-CoA <=> Acetyl phosphate. Acetyl-CoA + Orthophosphate <=> CoA + Acetyl phosphate (R00230, EC 2.3.1.8). Catalysed by phosphate acetyltransferase: Dsui_3032.
Step 2: Acetyl phosphate <=> Acetate. ATP + Acetate <=> ADP + Acetyl phosphate (R00315, EC 2.7.2.1). Catalysed by acetate kinase: Dsui_3033.

CAM (Crassulacean acid metabolism), dark (module M00168, complete in this genome)
Step 1: Phosphoenolpyruvate + CO2 => Oxaloacetate. Orthophosphate + Oxaloacetate <=> H2O + Phosphoenolpyruvate + CO2 (R00345, EC 4.1.1.31). Catalysed by phosphoenolpyruvate carboxylase: Dsui_1603.
Step 2: Oxaloacetate <=> (S)-Malate. (S)-Malate + NAD+ <=> Oxaloacetate + NADH + H+ (R00342, EC 1.1.1.37). Catalysed by malate dehydrogenase: Dsui_2209.

Further reactions
  (S)-Malate <=> Pyruvate + CO2. (S)-Malate + NADP+ <=> Pyruvate + CO2 + NADPH + H+ (R00216, EC 1.1.1.40). Catalysed by malate dehydrogenase (oxaloacetate-decarboxylating)(NADP+): Dsui_0130, Dsui_0543.
  Pyruvate <=> Phosphoenolpyruvate. ATP + Pyruvate + H2O <=> AMP + Phosphoenolpyruvate + Orthophosphate (R00199, EC 2.7.9.2). Catalysed by pyruvate, water dikinase: Dsui_2677.
  Phosphoenolpyruvate => Pyruvate. ATP + Pyruvate <=> ADP + Phosphoenolpyruvate (R00200, EC 2.7.1.40). Catalysed by pyruvate kinase: Dsui_0052.
  Acetyl phosphate => Acetate. Acetyl phosphate + H2O <=> Acetate + Orthophosphate (R00317, EC 3.6.1.7). Catalysed by acylphosphatase: Dsui_1251.
  Acetate <=> Acetyl adenylate. ATP + Acetate <=> Diphosphate + Acetyl adenylate (R00316, EC 6.2.1.1). Catalysed by acetyl-CoA synthetase: Dsui_2003, Dsui_2187.
  Acetyl adenylate <=> Acetyl-CoA. Acetyl adenylate + CoA <=> AMP + Acetyl-CoA (R00236, EC 6.2.1.1). Catalysed by acetyl-CoA synthetase: Dsui_2003, Dsui_2187.
  Acetyl-CoA => Acetoacetyl-CoA. 2 Acetyl-CoA <=> CoA + Acetoacetyl-CoA (R00238, EC 2.3.1.9). Catalysed by acetyl-CoA C-acetyltransferase: Dsui_0325, Dsui_0976, Dsui_3239.
  Acetyl-CoA => (R)-2-Hydroxybutane-1,2,4-tricarboxylate. Acetyl-CoA + H2O + 2-Oxoglutarate <=> (R)-2-Hydroxybutane-1,2,4-tricarboxylate + CoA (R00271, EC 2.3.3.14). Catalysed by homocitrate synthase NifV: Dsui_0578.
  Acetyl-CoA => (S)-Malate. (S)-Malate + CoA <=> Acetyl-CoA + H2O + Glyoxylate (R00472, EC 2.3.3.9). Catalysed by malate synthase: Dsui_0019.
  Acetate <=> Acetyl-CoA. Succinyl-CoA + Acetate <=> Acetyl-CoA + Succinate (R10343, EC 2.8.3.18). Catalysed by succinyl-CoA:acetate CoA-transferase: Dsui_0799.
  Acetyl-CoA => Malonyl-CoA. ATP + Acetyl-CoA + HCO3- <=> ADP + Orthophosphate + Malonyl-CoA (R00742, EC 6.4.1.2). Catalysed by acetyl-CoA carboxylase, biotin carboxylase subunit: Dsui_0389; acetyl-CoA carboxylase carboxyl transferase subunit alpha: Dsui_3166; acetyl-CoA carboxylase carboxyl transferase subunit beta: Dsui_3190; acetyl-CoA carboxylase biotin carboxyl carrier protein: Dsui_0388.
  Acetyl-CoA => alpha-Isopropylmalate. alpha-Isopropylmalate + CoA <=> Acetyl-CoA + 3-Methyl-2-oxobutanoic acid + H2O (R01213, EC 2.3.3.13). Catalysed by 2-isopropylmalate synthase: Dsui_3519, Dsui_3227.
  (R)-Lactate => Pyruvate. (R)-Lactate + 2 Ferricytochrome c <=> Pyruvate + 2 Ferrocytochrome c + 2 H+ (R00197, EC 1.1.2.4). Catalysed by D-lactate dehydrogenase (cytochrome): Dsui_0378.
  Phosphoenolpyruvate => Pyruvate. Nucleoside triphosphate + Pyruvate <=> NDP + Phosphoenolpyruvate (R02320, EC 2.7.1.40). Catalysed by pyruvate kinase: Dsui_0052.
  Oxaloacetate <=> Phosphoenolpyruvate. GTP + Oxaloacetate <=> GDP + Phosphoenolpyruvate + CO2 (R00431, EC 4.1.1.32). Catalysed by phosphoenolpyruvate carboxykinase (GTP): Dsui_0131.
  Oxaloacetate <=> Phosphoenolpyruvate. ITP + Oxaloacetate <=> IDP + Phosphoenolpyruvate + CO2 (R00726, EC 4.1.1.32). Catalysed by phosphoenolpyruvate carboxykinase (GTP): Dsui_0131.
  (S)-Malate <=> Fumarate. (S)-Malate <=> Fumarate + H2O (R01082, EC 4.2.1.2). Catalysed by fumarate hydratase, class I: Dsui_2001; fumarate hydratase, class II: Dsui_0926.
  Acetaldehyde <=> Acetate. Acetaldehyde + NAD+ + H2O <=> Acetate + NADH + H+ (R00710, EC 1.2.1.3). Catalysed by aldehyde dehydrogenase (NAD+): Dsui_0105.
  Acetaldehyde <=> Acetate. Acetaldehyde + NADP+ + H2O <=> Acetate + NADPH + H+ (R00711, EC 1.2.1.-). Catalysed by aldehyde dehydrogenase: Dsui_1464.
  Ethanol <=> Acetaldehyde. Ethanol + NAD+ <=> Acetaldehyde + NADH + H+ (R00754, EC 1.1.1.1). Catalysed by alcohol dehydrogenase, propanol-preferring: Dsui_2228.
  (R)-S-Lactoylglutathione => (R)-Lactate. (R)-S-Lactoylglutathione + H2O <=> Glutathione + (R)-Lactate (R01736, EC 3.1.2.6). Catalysed by hydroxyacylglutathione hydrolase: Dsui_2484, Dsui_3107.
  (R)-S-Lactoylglutathione <=> Methylglyoxal. (R)-S-Lactoylglutathione <=> Glutathione + Methylglyoxal (R02530, EC 4.4.1.5). Catalysed by lactoylglutathione lyase: Dsui_0512, Dsui_1204.

Modules complete in this genome
  Phosphate acetyltransferase-acetate kinase pathway, acetyl-CoA => acetate (M00579)
  CAM (Crassulacean acid metabolism), dark (M00168)
  Pyruvate oxidation, pyruvate => acetyl-CoA (M00307)
